A KEGG organism pathway
Organism: Sphingomonas panacisoli (Prokaryotes > Bacteria > Alphaproteobacteria > Sphingomonas)
Genes are placed on KEGG's reference pathway by orthology. The organism may not use every step.
Only part of this genome's gene assignments is listed here.

[Reaction sequence 1]
Step 1: D-Glucuronate <=> D-Fructuronate (R01482, EC 5.3.1.12). Catalysed by glucuronate isomerase: uxaC (FPZ24_10600).
Step 2: D-Fructuronate <=> D-Mannonate. D-Mannonate + NAD+ <=> D-Fructuronate + NADH + H+ (R02454, EC 1.1.1.57). Catalysed by fructuronate reductase: FPZ24_10585.
Step 3: D-Mannonate <=> 2-Dehydro-3-deoxy-D-gluconate. D-Mannonate <=> 2-Dehydro-3-deoxy-D-gluconate + H2O (R05606, EC 4.2.1.8). Catalysed by mannonate dehydratase: FPZ24_10685.
Step 4: 2-Dehydro-3-deoxy-D-gluconate <=> 2-Dehydro-3-deoxy-6-phospho-D-gluconate. ATP + 2-Dehydro-3-deoxy-D-gluconate <=> ADP + 2-Dehydro-3-deoxy-6-phospho-D-gluconate (R01541, EC 2.7.1.45). Catalysed by 2-dehydro-3-deoxygluconokinase: FPZ24_10615.
Step 5: 2-Dehydro-3-deoxy-6-phospho-D-gluconate <=> Pyruvate + D-Glyceraldehyde 3-phosphate. 2-Dehydro-3-deoxy-6-phospho-D-gluconate <=> D-Glyceraldehyde 3-phosphate + Pyruvate (R05605, EC 4.1.2.14). Catalysed by 2-dehydro-3-deoxyphosphogluconate aldolase / (4S)-4-hydroxy-2-oxoglutarate aldolase: eda (FPZ24_09030).

[Further reactions]
- UDP-glucose <=> UDP-glucuronate. UDP-glucose + H2O + 2 NAD+ <=> UDP-glucuronate + 2 NADH + 2 H+ (R00286, EC 1.1.1.22). Catalysed by UDPglucose 6-dehydrogenase: FPZ24_15340.
- D-Glucose 1-phosphate => UDP-glucose. UTP + D-Glucose 1-phosphate <=> Diphosphate + UDP-glucose (R00289, EC 2.7.7.9). Catalysed by UTP--glucose-1-phosphate uridylyltransferase: galU (FPZ24_05350).
- D-Galacturonate <=> D-Tagaturonate (R01983, EC 5.3.1.12). Catalysed by glucuronate isomerase: uxaC.
- D-Altronate => 2-Dehydro-3-deoxy-D-gluconate. D-Altronate <=> 2-Dehydro-3-deoxy-D-gluconate + H2O (R01540, EC 4.2.1.7). Catalysed by altronate hydrolase: FPZ24_10590.
- 5-Dehydro-4-deoxy-D-glucuronate <=> (4S)-4,6-Dihydroxy-2,5-dioxohexanoate (R04383, EC 5.3.1.17). Catalysed by 4-deoxy-L-threo-5-hexosulose-uronate ketol-isomerase: kduI (FPZ24_10605).
- 2-Dehydro-3-deoxy-D-gluconate <=> (4S)-4,6-Dihydroxy-2,5-dioxohexanoate. 2-Dehydro-3-deoxy-D-gluconate + NAD+ <=> (4S)-4,6-Dihydroxy-2,5-dioxohexanoate + NADH + H+ (R01542, EC 1.1.1.127). Catalysed by 2-dehydro-3-deoxy-D-gluconate 5-dehydrogenase: kduD (FPZ24_10610).
- D-Ribulose 5-phosphate <=> D-Xylulose 5-phosphate (R01529, EC 5.1.3.1). Catalysed by ribulose-phosphate 3-epimerase: FPZ24_16460.

This pathway is Pentose and glucuronate interconversions - Sphingomonas panacisoli.
KEGG pathway spai00040
Class: Metabolism > Carbohydrate metabolism

[Modules complete in this genome]
- Glucuronate degradation, glucuronate => pyruvate + glyceraldehyde-3P (M00061)
